Organism: Brachypodium distachyon
Source: MapMan bin assignment (PLAZA 5.0)

Genes assigned to this bin (1):
- LOC100831737 (acetylornithine deacetylase)

MapMan bin: Amino acid metabolism > biosynthesis > glutamate family > glutamate-derived amino acids > ornithine > N2-acetylornithine deacetylase
Identifier: 4.1.1.1.1.6
Parent bin: Amino acid metabolism > biosynthesis > glutamate family > glutamate-derived amino acids > ornithine
